Bacterial secretion system - Thermus sp. CCB_US3_UF1
KEGG pathway thc03070
Organism: Thermus sp. CCB_US3_UF1 (Prokaryotes > Bacteria > Deinococcota > Thermus)
The steps and any description are KEGG's general ones. This genome's genes are matched to them by orthology.
Class: Environmental Information Processing > Membrane transport

## Genes
- TCCBUS3UF1_14760: hypothetical protein [K12340]
- TCCBUS3UF1_4020: General secretion pathway protein G [K02456]
- TCCBUS3UF1_14600: Protein-export membrane protein SecD [K12257]
- TCCBUS3UF1_21170: Preprotein translocase subunit secE [K03073]
- TCCBUS3UF1_20110: Preprotein translocase, SecG subunit [K03075]
- TCCBUS3UF1_4830: Preprotein translocase subunit secY [K03076]
- TCCBUS3UF1_16930: 60 kDa inner membrane insertion protein [K03217]
- TCCBUS3UF1_16120: Protein translocase subunit secA [K03070; EC 7.4.2.8]
- TCCBUS3UF1_16990: Cell division protein ftsY [K03110]
- TCCBUS3UF1_10930: Signal recognition particle protein [K03106; EC 3.6.5.4]
- TCCBUS3UF1_13670: Twin-arginine translocation protein, TatA/E family subunit [K03116]
- TCCBUS3UF1_4150: Sec-independent protein translocase protein TatA [K03116]
- TCCBUS3UF1_4160: Sec-independent protein translocase protein tatC [K03118]
